Organism: Viridothelium virens. Proteins placed by automatic annotation (unreviewed entries).

Member: glycine hydroxymethyltransferase (EC 2.1.2.1). Genes: EV356DRAFT_438633 (A0A6A6HMS4), EV356DRAFT_528053 (A0A6A6HMU7)
  (6R)-5,10-methylene-5,6,7,8-tetrahydrofolate + glycine + H2O = (6S)-5,6,7,8-tetrahydrofolate + L-serine [RHEA:15481]
Member: formate--tetrahydrofolate ligase (EC 6.3.4.3). Genes: EV356DRAFT_447317 (A0A6A6H8C3)
  (6S)-5,6,7,8-tetrahydrofolate + formate + ATP = (6R)-10-formyltetrahydrofolate + ADP + phosphate [RHEA:20221]
Other members. Genes: EV356DRAFT_450262 (A0A6A6H2Q7), EV356DRAFT_444802 (A0A6A6HCG7)

Pathway: tetrahydrofolate interconversion (one-carbon metabolism) in Viridothelium virens.
